Pathway: Flagellar assembly - Corallococcus macrosporus HW-1
KEGG pathway mfu02040
Organism: Corallococcus macrosporus HW-1 (Prokaryotes > Bacteria > Myxococcota > Corallococcus)
Derived from the reference map by orthology, which does not show that the pathway is active here.
Class: Cellular Processes > Cell motility

Genes:
- LILAB_35720: hypothetical protein [K02418]
- LILAB_19920: hypothetical protein [K02418]
- LILAB_35710: putative type III secretion system protein [K02420]
- LILAB_19930: FliQ/MopD/SpaQ family protein [K02420]
- LILAB_19935: FliR/MopE/SpaR family protein [K02421]
- LILAB_19940: FlhB/HrpN/YscU/SpaS family protein [K02401]
- LILAB_11200: putative chemotaxis MotB protein [K02557]
- LILAB_04490: putative chemotaxis protein MotB [K02557]
- LILAB_34015: RNA polymerase sigma factor RpoD [K03086]
- LILAB_22515: RNA polymerase sigma factor [K03086]
- LILAB_25365: hypothetical protein [K03086]
- LILAB_03320: RNA polymerase sigma-54 factor [K03092]
- LILAB_19870: FliA/WhiG family RNA polymerase sigma factor [K02405]
